MapMan bin: Vesicle trafficking > endocytic trafficking > ESCRT-mediated sorting > ESCRT-II complex > component VPS22
Species: Utricularia gibba
Database: MapMan bin assignment (PLAZA 5.0)
Identifier: 22.4.1.2.1
Parent bin: Vesicle trafficking > endocytic trafficking > ESCRT-mediated sorting > ESCRT-II complex

Genes assigned to this bin (1):
- unitig_749.g13967
